A KEGG organism pathway
Organism: Bombiscardovia apis (Prokaryotes > Bacteria > Actinomycetota > Bombiscardovia)
Projected from a reference pathway through KEGG orthologs, so not all of it need apply to this organism.
Only part of this genome's gene assignments is listed here.

## Genes
  rplA (KIMH_01930): large subunit ribosomal protein L1 [K02863]
  rplJ (KIMH_13080): large subunit ribosomal protein L10 [K02864]
  rplK (KIMH_01920): large subunit ribosomal protein L11 [K02867]
  rplN (KIMH_12570): large subunit ribosomal protein L14 [K02874]
  rplO (KIMH_12480): large subunit ribosomal protein L15 [K02876]
  rplP (KIMH_12600): large subunit ribosomal protein L16 [K02878]
  rplQ (KIMH_12410): large subunit ribosomal protein L17 [K02879]
  rplR (KIMH_12510): large subunit ribosomal protein L18 [K02881]
  rplT (KIMH_09460): large subunit ribosomal protein L20 [K02887]
  rplU (KIMH_01840): large subunit ribosomal protein L21 [K02888]
  rplV (KIMH_12620): large subunit ribosomal protein L22 [K02890]
  rplW (KIMH_12650): large subunit ribosomal protein L23 [K02892]
  rplX (KIMH_12560): large subunit ribosomal protein L24 [K02895]
  rplY (KIMH_08420): large subunit ribosomal protein L25 [K02897]
  rpmA (KIMH_01850): large subunit ribosomal protein L27 [K02899]
  rpmB (KIMH_02870): large subunit ribosomal protein L28 [K02902]
  rpmC (KIMH_12590): large subunit ribosomal protein L29 [K02904]
  rplC (KIMH_12670): large subunit ribosomal protein L3 [K02906]
  rpmD (KIMH_12490): large subunit ribosomal protein L30 [K02907]
  rpmE (KIMH_11390): large subunit ribosomal protein L31 [K02909]
  rpmF (KIMH_03120): large subunit ribosomal protein L32 [K02911]
  rpmG (KIMH_12880): large subunit ribosomal protein L33 [K02913]
  rpmH (KIMH_15490): large subunit ribosomal protein L34 [K02914]
  rpmI (KIMH_09470): large subunit ribosomal protein L35 [K02916]
  rplD (KIMH_12660): large subunit ribosomal protein L4 [K02926]
  rplE (KIMH_12550): large subunit ribosomal protein L5 [K02931]
  rplL (KIMH_13070): large subunit ribosomal protein L7/L12 [K02935]
  rplI (KIMH_02310): large subunit ribosomal protein L9 [K02939]
  rpsA (KIMH_05860): small subunit ribosomal protein S1 [K02945]
  rpsK (KIMH_12430): small subunit ribosomal protein S11 [K02948]
  rpsL (KIMH_10610): small subunit ribosomal protein S12 [K02950]
  rpsM (KIMH_12440): small subunit ribosomal protein S13 [K02952]
  rpsZ (KIMH_12540): small subunit ribosomal protein S14 [K02954]
  rpsO (KIMH_13270): small subunit ribosomal protein S15 [K02956]
  rpsP (KIMH_02990): small subunit ribosomal protein S16 [K02959]
  rpsQ (KIMH_12580): small subunit ribosomal protein S17 [K02961]
  rpsR (KIMH_02300): small subunit ribosomal protein S18 [K02963]
  rpsS (KIMH_12630): small subunit ribosomal protein S19 [K02965]
  rpsB (KIMH_07380): small subunit ribosomal protein S2 [K02967]
  rpsC (KIMH_12610): small subunit ribosomal protein S3 [K02982]
  rpsD (KIMH_06880): small subunit ribosomal protein S4 [K02986]
  rpsE (KIMH_12500): small subunit ribosomal protein S5 [K02988]
  KIMH_02280: small subunit ribosomal protein S6 [K02990]
  rpsG (KIMH_10600): small subunit ribosomal protein S7 [K02992]
  rpsH (KIMH_12530): small subunit ribosomal protein S8 [K02994]
  rpsI (KIMH_12780): small subunit ribosomal protein S9 [K02996]

Name of this pathway: Ribosome - Bombiscardovia apis
KEGG pathway bapk03010
Class: Genetic Information Processing > Translation
